Nucleotide Metabolism in Cryptosporangium aurantiacum DSM 46144
Subsystem of EMBL GEMs Cryptosporangium aurantiacum DSM 46144, a genome-scale metabolic model of Cryptosporangium aurantiacum DSM 46144. It holds 3 reactions and 3 genes.
The model file names no subsystems; reactions are grouped by the subsystem or pathway that their identifiers have in BiGG, VMH, KEGG or MetaCyc, so a group may be only a fragment of its pathway.

1. Adenylate kinase (Inorganic triphosphate) (ADK2), EC 2.7.4.3
   AMP + Inorganic triphosphate ⇌ ADP + Diphosphate  (cytosol)
   Genes: WP_073259044.1

2. CTP synthase  NH3 (CTPS1), EC 6.3.4.2
   ATP + Ammonium + UTP → ADP + CTP + 2 H+ + Phosphate  (cytosol)
   Genes: WP_073266124.1

3. 5-Methylcytosine aminohydrolase (MCSNAH), EC 3.5.4.1
   H+ + H2O + 5-Methylcytosine ⇌ Ammonium + Thymine  (cytosol)
   Genes: WP_084740672.1